Organism: Stenotrophomonas maltophilia K279a, genome GCF_000072485.1 (Gammaproteobacteria); 20 of 27 orthologous groups of one pathway present.

- FimT, Type IV pilus assembly protein FimT or FimU (COG4970): SMLT_RS03290 (WP_024958716.1, 164 aa), SMLT_RS07795 (WP_012479676.1, 171 aa), SMLT_RS07830 (WP_099470581.1, 178 aa)
- GspD, Type II/type III secretion systems/type IV pilus secretin GspD/PulD/PilQ/YscC/InvG/EscC/HrcC,GspD/ SctC family (COG1450): SMLT_RS03325 (WP_005408033.1, 733 aa), SMLT_RS13060 (WP_012480447.1, 792 aa)
- GspE, Type II secretion system/type IV pilus assembly ATPase GspE/PulE/PilB (COG2804): SMLT_RS03275 (WP_005408024.1, 573 aa), SMLT_RS13055 (WP_012480446.1, 477 aa), SMLT_RS17890 (WP_012481096.1, 577 aa), SMLT_RS21975 (WP_005414929.1, 611 aa)
- GspF, Type II secretion system/type IV pilus membrane platform protein GspF/PulF/PilC (COG1459): SMLT_RS03280 (WP_005408025.1, 406 aa), SMLT_RS13050 (WP_012480445.1, 399 aa), SMLT_RS17905 (WP_012481099.1, 419 aa)
- GspL, Type II secretion system/type IV pilus alignment protein GspL/PulL/PilM (COG4972): SMLT_RS18215 (WP_012481142.1, 360 aa)
- GspM, Type II secretion system/type IV pilus alignment protein GspM/PulM/PilN (COG3166): SMLT_RS03310 (WP_012479115.1, 381 aa), SMLT_RS18210 (WP_012481141.1, 296 aa)
- GspO, Type II secretion system/type IV prepilin peptidase GspO/PulO/PilD (COG1989): SMLT_RS17910 (WP_012481100.1, 287 aa)
- GspO, Type II secretion system/type IV prepilin peptidase GspO/PulO/PilD (COG2165): SMLT_RS13020 (WP_012480439.1, 148 aa), SMLT_RS13025 (WP_171956704.1, 116 aa), SMLT_RS13080 (WP_005409890.1, 145 aa), SMLT_RS22835 (WP_012480701.1, 595 aa)
- ComE, Type II secretion system/DNA uptake membrane channel ComE/HofQ (COG4796): SMLT_RS18195 (WP_005410855.1, 655 aa)
- PulJ, Type II secretion system protein PulJ/XcpW (COG4795): SMLT_RS03300 (WP_012479114.1, 210 aa), SMLT_RS13030 (WP_012480441.1, 204 aa)
- PilO, Type II secretion system/type IV pilus alignment protein PilO (COG3167): SMLT_RS18205 (WP_005410857.1, 218 aa)
- FimV, Type IV pilus assembly protein FimV (COG3170): SMLT_RS16305 (WP_044570658.1, 686 aa)
- PilA, Type IV pilus major pilin PilA (COG4969): SMLT_RS17895 (WP_012481097.1, 135 aa), SMLT_RS17900 (WP_012481098.1, 140 aa), SMLT_RS19905 (WP_005414606.1, 252 aa)
- PilE, Type IV pilus minor pilin/pseudopilin PilE (COG4968): SMLT_RS07820 (WP_005408861.1, 141 aa)
- PilF, Type IV pilus assembly pilotin PilF, contains TPR repeats (COG3063): SMLT_RS00625 (WP_005407536.1, 211 aa), SMLT_RS09915 (WP_012479947.1, 261 aa), SMLT_RS13460 (WP_005409958.1, 111 aa), SMLT_RS16705 (WP_012480949.1, 383 aa)
- PilT, Type IV pilus retraction ATPase PilT/PilU (COG2805): SMLT_RS05270 (WP_004147099.1, 345 aa)
- PilV, Type IV pilus minor pilin/pseudopilin PilV (COG4967): SMLT_RS07800 (WP_005408857.1, 166 aa)
- PilW, Type IV pilus minor pilin/pseudopilin PilW (COG4966): SMLT_RS07805 (WP_012479677.1, 389 aa)
- PilX, Type IV pilus assembly protein PilX (COG4726): SMLT_RS07810 (WP_005408859.1, 173 aa)
- PilY1, Type IV pilus tip-associated adhesin PilY1 (COG3419): SMLT_RS07815 (WP_012479678.1, 1262 aa)
Not found in this genome: EpsS (COG6003), GspC (COG3031), GspN (COG6001), GspS (COG6002), PilJ (COG6004), PilX2 (COG6006), PilY2 (COG6005)

Pathway or system: Type II secretion/Type IV pili.
